Pathway: Methane metabolism - Thermobispora bispora
KEGG pathway tbi00680
Organism: Thermobispora bispora (Prokaryotes > Bacteria > Actinomycetota > Thermobispora)
Projected from a reference pathway through KEGG orthologs, so not all of it need apply to this organism.
Class: Metabolism > Energy metabolism

## Serine biosynthesis, glycerate-3P => serine (module M00020, complete in this genome)
Step 1: 3-Phospho-D-glycerate => 3-Phosphonooxypyruvate. 3-Phospho-D-glycerate + NAD+ <=> 3-Phosphonooxypyruvate + NADH + H+ (R01513, EC 1.1.1.95). Catalysed by D-3-phosphoglycerate dehydrogenase / 2-oxoglutarate reductase: Tbis_2814.
Step 2: 3-Phosphonooxypyruvate => O-Phospho-L-serine. O-Phospho-L-serine + 2-Oxoglutarate <=> 3-Phosphonooxypyruvate + L-Glutamate (R04173, EC 2.6.1.52). Catalysed by phosphoserine aminotransferase: Tbis_0519.
Step 3: O-Phospho-L-serine => L-Serine. O-Phospho-L-serine + H2O <=> L-Serine + Orthophosphate (R00582, EC 3.1.3.3). Catalysed by phosphoserine phosphatase: Tbis_0225.

## F420 biosynthesis, archaea (module M00378, partly present)
Step 1: 5-Amino-6-(1-D-ribitylamino)uracil => 5-Amino-5-(4-hydroxybenzyl)-6-(D-ribitylimino)-5,6-dihydrouracil. 5-Amino-6-(1-D-ribitylamino)uracil + L-Tyrosine + S-Adenosyl-L-methionine <=> 5-Amino-5-(4-hydroxybenzyl)-6-(D-ribitylimino)-5,6-dihydrouracil + Iminoglycine + L-Methionine + 5'-Deoxyadenosine (R12161, EC 2.5.1.147). Catalysed by FO synthase: Tbis_0746.
Step 2: 5-Amino-5-(4-hydroxybenzyl)-6-(D-ribitylimino)-5,6-dihydrouracil => 7,8-Didemethyl-8-hydroxy-5-deazariboflavin. 5-Amino-5-(4-hydroxybenzyl)-6-(D-ribitylimino)-5,6-dihydrouracil + S-Adenosyl-L-methionine <=> 7,8-Didemethyl-8-hydroxy-5-deazariboflavin + Ammonia + L-Methionine + 5'-Deoxyadenosine (R12162, EC 4.3.1.32). Catalysed by FO synthase: Tbis_0746.
Step 3: New starting compound: (2S)-2-Phospholactate => (2S)-Lactyl-2-diphospho-5'-guanosine. (2S)-2-Phospholactate + GTP <=> (2S)-Lactyl-2-diphospho-5'-guanosine + Diphosphate (R09397, EC 2.7.7.68). Catalysed by 2-phospho-L-lactate/phosphoenolpyruvate guanylyltransferase: Tbis_2795.
Step 4: (2S)-Lactyl-2-diphospho-5'-guanosine + 7,8-Didemethyl-8-hydroxy-5-deazariboflavin => Coenzyme F420-0. 7,8-Didemethyl-8-hydroxy-5-deazariboflavin + (2S)-Lactyl-2-diphospho-5'-guanosine <=> Coenzyme F420-0 + GMP (R09398, EC 2.7.8.28). Catalysed by LPPG:FO 2-phospho-L-lactate transferase: Tbis_0749.
Step 5: Coenzyme F420-0 => Coenzyme F420-1. Coenzyme F420-0 + GTP + L-Glutamate <=> Coenzyme F420-1 + GDP + Orthophosphate (R09399, EC 6.3.2.31). Catalysed by dehydro coenzyme F420 reductase / coenzyme F420-0:L-glutamate ligase / coenzyme F420-1:gamma-L-glutamate ligase: Tbis_0748.
Step 6: Coenzyme F420-1 => Coenzyme F420. Coenzyme F420-1 + GTP + L-Glutamate <=> Coenzyme F420 + GDP + Orthophosphate (R09400, EC 6.3.2.34). Catalysed by dehydro coenzyme F420 reductase / coenzyme F420-0:L-glutamate ligase / coenzyme F420-1:gamma-L-glutamate ligase: Tbis_0748.

## Formaldehyde assimilation, ribulose monophosphate pathway (module M00345, partly present)
Step 1: D-Ribulose 5-phosphate + Formaldehyde => D-arabino-Hex-3-ulose 6-phosphate. Reaction R05338. No gene is listed for this step.
Step 2: D-arabino-Hex-3-ulose 6-phosphate => D-Fructose 6-phosphate. Reaction R05339. No gene is listed for this step.
Step 3: D-Fructose 6-phosphate => D-Fructose 1,6-bisphosphate. ATP + D-Fructose 6-phosphate <=> ADP + D-Fructose 1,6-bisphosphate (R00756, EC 2.7.1.11). Catalysed by ATP-dependent phosphofructokinase / diphosphate-dependent phosphofructokinase: Tbis_1326.
Step 4: D-Fructose 1,6-bisphosphate <=> D-Glyceraldehyde 3-phosphate. D-Fructose 1,6-bisphosphate <=> Glycerone phosphate + D-Glyceraldehyde 3-phosphate (R01068, EC 4.1.2.13). Catalysed by fructose-bisphosphate aldolase, class II: Tbis_0178.

## Further reactions
* Glycine => L-Serine. 5,10-Methylenetetrahydrofolate + Glycine + H2O <=> Tetrahydrofolate + L-Serine (R00945, EC 2.1.2.1). Catalysed by glycine hydroxymethyltransferase: Tbis_2242.
* 2-Phospho-D-glycerate <=> Phosphoenolpyruvate. 2-Phospho-D-glycerate <=> Phosphoenolpyruvate + H2O (R00658, EC 4.2.1.11). Catalysed by enolase 1/2/3: Tbis_3132.
* Phosphoenolpyruvate => Oxaloacetate. Orthophosphate + Oxaloacetate <=> H2O + Phosphoenolpyruvate + CO2 (R00345, EC 4.1.1.31). Catalysed by phosphoenolpyruvate carboxylase: Tbis_0701.
* Oxaloacetate => (S)-Malate. (S)-Malate + NAD+ <=> Oxaloacetate + NADH + H+ (R00342, EC 1.1.1.37). Catalysed by malate dehydrogenase: Tbis_2659.
* Acetate <=> Acetyl phosphate. ATP + Acetate <=> ADP + Acetyl phosphate (R00315, EC 2.7.2.1). Catalysed by acetate kinase: Tbis_1221.
* Acetyl phosphate <=> Acetyl-CoA. Acetyl-CoA + Orthophosphate <=> CoA + Acetyl phosphate (R00230, EC 2.3.1.8). Catalysed by phosphate acetyltransferase: Tbis_1220.
* Acetate <=> Acetyl-CoA. ATP + Acetate + CoA <=> AMP + Diphosphate + Acetyl-CoA (R00235, EC 6.2.1.1). Catalysed by acetyl-CoA synthetase: Tbis_0211, Tbis_1619.
* (2R)-3-Sulfolactate => 3-Sulfopyruvate. (2R)-3-Sulfolactate + NAD+ <=> 3-Sulfopyruvate + NADH + H+ (R07136, EC 1.1.1.37). Catalysed by malate dehydrogenase: Tbis_2659.
* D-Fructose 1,6-bisphosphate => D-Fructose 6-phosphate. D-Fructose 1,6-bisphosphate + H2O <=> D-Fructose 6-phosphate + Orthophosphate (R00762, EC 3.1.3.11). Catalysed by fructose-1,6-bisphosphatase II: Tbis_3072.
* L-Serine => 5,10-Methylenetetrahydromethanopterin. L-Serine + 5,6,7,8-Tetrahydromethanopterin <=> 5,10-Methylenetetrahydromethanopterin + Glycine + H2O (R09099, EC 2.1.2.1). Catalysed by glycine hydroxymethyltransferase: Tbis_2242.
* 2-Phospho-D-glycerate <=> 3-Phospho-D-glycerate (R01518, EC 5.4.2.11). Catalysed by 2,3-bisphosphoglycerate-dependent phosphoglycerate mutase: Tbis_0496.
* Phosphoenolpyruvate => Enolpyruvoyl-2-diphospho-5'-guanosine. Phosphoenolpyruvate + GTP <=> Enolpyruvoyl-2-diphospho-5'-guanosine + Diphosphate (R12646, EC 2.7.7.105). Catalysed by 2-phospho-L-lactate/phosphoenolpyruvate guanylyltransferase: Tbis_2795.
* Enolpyruvoyl-2-diphospho-5'-guanosine + 7,8-Didemethyl-8-hydroxy-5-deazariboflavin => Dehydro coenzyme F420-0. Enolpyruvoyl-2-diphospho-5'-guanosine + 7,8-Didemethyl-8-hydroxy-5-deazariboflavin <=> GMP + Dehydro coenzyme F420-0 (R12648, EC 2.7.8.28). Catalysed by LPPG:FO 2-phospho-L-lactate transferase: Tbis_0749.
* Dehydro coenzyme F420-0 => Coenzyme F420-0. Coenzyme F420-0 + FMN <=> Dehydro coenzyme F420-0 + Reduced FMN (R12720, EC 1.3.8.17). Catalysed by dehydro coenzyme F420 reductase / coenzyme F420-0:L-glutamate ligase / coenzyme F420-1:gamma-L-glutamate ligase: Tbis_0748.
* S-(Hydroxymethyl)glutathione => S-Formylglutathione. S-(Hydroxymethyl)glutathione + NAD+ <=> S-Formylglutathione + NADH + H+ (R06983, EC 1.1.1.284). Catalysed by S-(hydroxymethyl)glutathione dehydrogenase / alcohol dehydrogenase: Tbis_2878.

## Modules complete in this genome
* Serine biosynthesis, glycerate-3P => serine (M00020)
